Valine, leucine and isoleucine degradation in unclassified Alistipes (metagenomic species pangenome msp_0417)
Subsystem of Gut microbiome atlas model msp_0417, a genome-scale metabolic model of unclassified Alistipes (metagenomic species pangenome msp_0417). It holds 11 reactions.
The model file names no subsystems; reactions are grouped by the subsystem or pathway that their identifiers have in BiGG, VMH, KEGG or MetaCyc, so a group may be only a fragment of its pathway.

reaction | equation | compartment | EC | gene rule | PMID
(R)-2-Methyl-3-oxopropanoyl-CoA CoA-carbonylmutase | L-methylmalonyl-CoA <=> Succinyl-CoA | cytosol | 5.4.99.2 | - | -
L-Leucine:2-oxoglutarate aminotransferase | 2-Oxoglutarate + L-Leucine <=> L-Glutamate + 4MOP | cytosol | 2.6.1.42, 2.6.1.6, 2.6.1.67 | - | -
L-Valine:2-oxoglutarate aminotransferase | 2-Oxoglutarate + L-Valine <=> L-Glutamate + 3-Methyl-2-oxobutanoate | cytosol | 2.6.1.42, 2.6.1.6 | - | -
L-Isoleucine:2-oxoglutarate aminotransferase | 2-Oxoglutarate + L-Isoleucine <=> L-Glutamate + 3MOP | cytosol | 2.6.1.42 | - | -
Propanoyl-CoA:carbon-dioxide ligase (ADP-forming) | ATP + Propionyl-CoA + H2CO3 => ADP + Phosphate + H+ + D-methylmalonyl-CoA | cytosol | 6.4.1.3 | - | -
(R)-2-Methyl-3-oxopropanoyl-CoA 2-epimerase | L-methylmalonyl-CoA <=> D-methylmalonyl-CoA | cytosol | 5.1.99.1 | - | -
(S)-Methylmalonate semialdehyde:NAD+ oxidoreductase | H2O + NAD + 3-Oxo-2-methylpropanoate => NADH + 2 H+ + Methylmalonate | cytosol | 1.2.1.3 | - | -
3-Hydroxyisopentyl-CoA hydro-lyase | 3-Hydroxyisovaleryl-CoA => H2O + Dimethylacryloyl-CoA | cytosol | 4.2.1.17 | - | -
3-Methylbutanoyl-CoA:(acceptor) 2,3-oxidoreductase | FADH2 + Dimethylacryloyl-CoA => FAD + Isovaleryl-CoA | cytosol | 1.3.99.3, 1.3.99.10 | - | -
(2S,3S)-3-Hydroxy-2-methylbutanoyl-CoA hydro-liase | 2-methyl-3-hydroxy-butyryl-CoA <=> H2O + Tiglyl-CoA | cytosol | 4.2.1.17 | - | -
(S)-3-Hydroxyisobutyryl-CoA hydro-lyase | H2O + Methacrylyl-CoA <=> (S)-3-Hydroxyisobutyryl-CoA | cytosol | 4.2.1.17 | - | -